# Penicillin and cephalosporin biosynthesis - Deinococcus psychrotolerans
KEGG pathway dph00311
Organism: Deinococcus psychrotolerans (Prokaryotes > Bacteria > Deinococcota > Deinococcus)
Genes are placed on KEGG's reference pathway by orthology. The organism may not use every step.
Class: Metabolism > Biosynthesis of other secondary metabolites

[Reactions]
- Penicillin => 6-Aminopenicillanate. Penicillin + H2O <=> Carboxylate + 6-Aminopenicillanate (R02170, EC 3.5.1.11). Catalysed by penicillin G amidase: EHF33_10325.
